methylglyoxal degradation IX

Organism: Panicum virgatum
Source: SwitchgrassCyc enzyme list, placed on PMN pathways by enzyme name (computationally predicted pathway/genome database)

Reactions in order:
1. (R)-lactate + H+ => methylglyoxal + H2O (EC 4.2.1.130; GLYOXIII-RXN)
   enzyme: glyoxalase, encoded by Pavir.4KG252100, Pavir.6NG274800, Pavir.5NG099700, Pavir.5NG100100, Pavir.6KG307600, Pavir.5KG028300, Pavir.5KG027800, Pavir.4NG171000

Genes (8): Pavir.4KG252100, Pavir.6NG274800, Pavir.5NG099700, Pavir.5NG100100, Pavir.6KG307600, Pavir.5KG028300, Pavir.5KG027800, Pavir.4NG171000

Identifier: PWY-8458
Pathway class: Methylglyoxal Detoxification
Linked pathways: methylglyoxal -> L-threonine degradation III (to methylglyoxal)
Evidence in the reference record: experimental
